A KEGG organism pathway
Organism: Elizabethkingia sp. 2-6 (Prokaryotes > Bacteria > Bacteroidota > Elizabethkingia)
Genes are placed on KEGG's reference pathway by orthology. The organism may not use every step.

[Interactions and regulation (reference wiring, genes placed by orthology)]
Molybdate is linked to FCS00_18320 [modF] (relation type not given).
Lipoprotein is linked to the complex of FCS00_00985 [lolD] + FCS00_15825 [lolC_E_F]/FCS00_05630 [lolC_E_F] (relation type not given).
Lipopolysaccharide is linked to the complex of lptB + FCS00_09845 [lptG] + FCS00_05470 [lptF] (relation type not given).
D-Methionine is linked to the complex of FCS00_03000 [metN] + metI + FCS00_03010 [metQ] (relation type not given).
Phospholipid is linked to the complex of FCS00_11510 [mlaF] + FCS00_11515 [mlaE] + FCS00_11555 [mlaD] (relation type not given).

[Genes]
FCS00_18320: ATP-binding cassette domain-containing protein [K05776]
FCS00_11555: MCE family protein [K02067]
FCS00_11515: ABC transporter permease [K02066]
FCS00_11510: ATP-binding cassette domain-containing protein [K02065]
FCS00_03010: MetQ/NlpA family lipoprotein [K02073]
metI (FCS00_03005): methionine ABC transporter permease MetI [K02072]
FCS00_03000: ATP-binding cassette domain-containing protein [K02071]
FCS00_02025: ABC transporter ATP-binding protein [K20459]
FCS00_15825: ABC transporter permease [K09808]
FCS00_05630: ABC transporter permease [K09808]
FCS00_00985: ABC transporter ATP-binding protein [K09810; EC 7.6.2.-]
FCS00_05470: YjgP/YjgQ family permease [K07091]
FCS00_09845: YjgP/YjgQ family permease [K11720]
lptB (FCS00_14755): LPS export ABC transporter ATP-binding protein [K06861; EC 7.5.2.5]
FCS00_20100: FtsX-like permease family protein [K09811]
FCS00_09340: ATP-binding cassette domain-containing protein [K09812]
FCS00_09805: ABC transporter ATP-binding protein [K11085; EC 7.5.2.6]
FCS00_09200: ABC transporter ATP-binding protein [K18889]
FCS00_14320: ABC transporter ATP-binding protein [K18890]
FCS00_05700: peptidase domain-containing ABC transporter [K20344]
FCS00_12815: peptidase domain-containing ABC transporter [K20344]

The pathway described above: ABC transporters - Elizabethkingia sp. 2-6
KEGG pathway elz02010
Class: Environmental Information Processing > Membrane transport
